# Valine, leucine and isoleucine biosynthesis - Sulfuricella denitrificans
KEGG pathway sdr00290
Organism: Sulfuricella denitrificans (Prokaryotes > Bacteria > Betaproteobacteria > Sulfuricella)
Derived from the reference map by orthology, which does not show that the pathway is active here.
Class: Metabolism > Amino acid metabolism

Valine/isoleucine biosynthesis, pyruvate => valine / 2-oxobutanoate => isoleucine (module M00019, complete in this genome)
(1) Pyruvate => (S)-2-Acetolactate. (S)-2-Acetolactate + CO2 <=> 2 Pyruvate (R00226, EC 2.2.1.6). Catalysed by acetolactate synthase I/II/III large subunit: SCD_n00818, SCD_n02368; acetolactate synthase I/III small subunit: ilvH (SCD_n00819).
(2) (S)-2-Acetolactate <=> 3-Hydroxy-3-methyl-2-oxobutanoic acid (R05071, EC 1.1.1.86). Catalysed by ketol-acid reductoisomerase: ilvC (SCD_n00820).
(3) 3-Hydroxy-3-methyl-2-oxobutanoic acid <=> (R)-2,3-Dihydroxy-3-methylbutanoate. (R)-2,3-Dihydroxy-3-methylbutanoate + NADP+ <=> 3-Hydroxy-3-methyl-2-oxobutanoic acid + NADPH + H+ (R04440, EC 1.1.1.86). Catalysed by ketol-acid reductoisomerase: ilvC.
Alternative to steps 2-3: (S)-2-Acetolactate => (R)-2,3-Dihydroxy-3-methylbutanoate. (R)-2,3-Dihydroxy-3-methylbutanoate + NADP+ <=> (S)-2-Acetolactate + NADPH + H+ (R04439, EC 1.1.1.86). Catalysed by ketol-acid reductoisomerase: ilvC.
(4) (R)-2,3-Dihydroxy-3-methylbutanoate => 3-Methyl-2-oxobutanoic acid. (R)-2,3-Dihydroxy-3-methylbutanoate <=> 3-Methyl-2-oxobutanoic acid + H2O (R04441, EC 4.2.1.9). Catalysed by dihydroxy-acid dehydratase: ilvD-1 (SCD_n00029).
(5) 3-Methyl-2-oxobutanoic acid => L-Valine. L-Valine + 2-Oxoglutarate <=> 3-Methyl-2-oxobutanoic acid + L-Glutamate (R01214, EC 2.6.1.42). Catalysed by branched-chain amino acid aminotransferase: SCD_n01959.
(6) New starting compound: 2-Oxobutanoate => (S)-2-Aceto-2-hydroxybutanoate. Pyruvate + 2-Oxobutanoate <=> (S)-2-Aceto-2-hydroxybutanoate + CO2 (R08648, EC 2.2.1.6). Catalysed by acetolactate synthase I/II/III large subunit: SCD_n00818, SCD_n02368; acetolactate synthase I/III small subunit: ilvH.
(7) (S)-2-Aceto-2-hydroxybutanoate <=> (R)-3-Hydroxy-3-methyl-2-oxopentanoate (R05069, EC 1.1.1.86). Catalysed by ketol-acid reductoisomerase: ilvC.
(8) (R)-3-Hydroxy-3-methyl-2-oxopentanoate <=> (R)-2,3-Dihydroxy-3-methylpentanoate. (R)-2,3-Dihydroxy-3-methylpentanoate + NADP+ <=> (R)-3-Hydroxy-3-methyl-2-oxopentanoate + NADPH + H+ (R05068, EC 1.1.1.86). Catalysed by ketol-acid reductoisomerase: ilvC.
(9) (R)-2,3-Dihydroxy-3-methylpentanoate => (S)-3-Methyl-2-oxopentanoic acid. (R)-2,3-Dihydroxy-3-methylpentanoate <=> (S)-3-Methyl-2-oxopentanoic acid + H2O (R05070, EC 4.2.1.9). Catalysed by dihydroxy-acid dehydratase: ilvD-1.
(10) (S)-3-Methyl-2-oxopentanoic acid => L-Isoleucine. L-Isoleucine + 2-Oxoglutarate <=> (S)-3-Methyl-2-oxopentanoic acid + L-Glutamate (R02199, EC 2.6.1.42). Catalysed by branched-chain amino acid aminotransferase: SCD_n01959.

Leucine biosynthesis, 2-oxoisovalerate => 2-oxoisocaproate (module M00432, complete in this genome)
(1) 3-Methyl-2-oxobutanoic acid + Acetyl-CoA => alpha-Isopropylmalate. alpha-Isopropylmalate + CoA <=> Acetyl-CoA + 3-Methyl-2-oxobutanoic acid + H2O (R01213, EC 2.3.3.13). Catalysed by 2-isopropylmalate synthase: SCD_n00182, leuA (SCD_n00823).
(2) alpha-Isopropylmalate <=> (2R,3S)-3-Isopropylmalate. alpha-Isopropylmalate <=> 2-Isopropylmaleate + H2O (R03968, EC 4.2.1.33). Catalysed by 3-isopropylmalate/(R)-2-methylmalate dehydratase large subunit: leuC (SCD_n00873); 3-isopropylmalate/(R)-2-methylmalate dehydratase small subunit: leuD (SCD_n00874). Then: (2R,3S)-3-Isopropylmalate <=> 2-Isopropylmaleate + H2O (R04001, EC 4.2.1.33). Catalysed by 3-isopropylmalate/(R)-2-methylmalate dehydratase large subunit: leuC; 3-isopropylmalate/(R)-2-methylmalate dehydratase small subunit: leuD.
(3) (2R,3S)-3-Isopropylmalate => 4-Methyl-2-oxopentanoate. (2R,3S)-3-Isopropylmalate + NAD+ <=> (2S)-2-Isopropyl-3-oxosuccinate + NADH + H+ (R04426, EC 1.1.1.85). Catalysed by 3-isopropylmalate dehydrogenase: SCD_n00875. Then: 4-Methyl-2-oxopentanoate + CO2 <=> (2S)-2-Isopropyl-3-oxosuccinate (R01652). Non-enzymatic.

Isoleucine biosynthesis, pyruvate => 2-oxobutanoate (module M00535, partly present)
(1) Pyruvate => (R)-2-Methylmalate. Reaction R07399. No gene is listed for this step.
(2) (R)-2-Methylmalate => 2-Methylmaleate. (R)-2-Methylmalate <=> 2-Methylmaleate + H2O (R03896, EC 4.2.1.35). Catalysed by 3-isopropylmalate/(R)-2-methylmalate dehydratase large subunit: leuC; 3-isopropylmalate/(R)-2-methylmalate dehydratase small subunit: leuD.
(3) 2-Methylmaleate => D-erythro-3-Methylmalate. 2-Methylmaleate + H2O <=> D-erythro-3-Methylmalate (R03898, EC 4.2.1.35). Catalysed by 3-isopropylmalate/(R)-2-methylmalate dehydratase large subunit: leuC; 3-isopropylmalate/(R)-2-methylmalate dehydratase small subunit: leuD.
(4) D-erythro-3-Methylmalate => 2-Oxobutanoate. 2-Oxobutanoate + CO2 + NADH + H+ <=> D-erythro-3-Methylmalate + NAD+ (R00994, EC 1.1.1.85). Catalysed by 3-isopropylmalate dehydrogenase: SCD_n00875.

Further reactions
L-Threonine => 2-Oxobutanoate. L-Threonine <=> 2-Oxobutanoate + Ammonia (R00996, EC 4.3.1.19). Catalysed by threonine dehydratase: SCD_n00393.
3-Methyl-2-oxobutanoic acid <=> L-Valine. L-Valine + Pyruvate <=> 3-Methyl-2-oxobutanoic acid + L-Alanine (R01215, EC 2.6.1.66). Catalysed by alanine-synthesizing transaminase: SCD_n01127.
L-Leucine <=> 4-Methyl-2-oxopentanoate. L-Leucine + 2-Oxoglutarate <=> 4-Methyl-2-oxopentanoate + L-Glutamate (R01090, EC 2.6.1.42). Catalysed by branched-chain amino acid aminotransferase: SCD_n01959.

Modules complete in this genome
Valine/isoleucine biosynthesis, pyruvate => valine / 2-oxobutanoate => isoleucine (M00019)
Isoleucine biosynthesis, threonine => 2-oxobutanoate => isoleucine (M00570)
Leucine biosynthesis, 2-oxoisovalerate => 2-oxoisocaproate (M00432)
